AGORA2 Helicobacter winghamensis ATCC BAA 430: Butanoate metabolism
Organism: Helicobacter winghamensis ATCC BAA 430
3 reactions and 2 genes.
Reactions are grouped by the subsystem they have in other AGORA2 strains.

reaction | equation | compartment | EC | gene rule | PMID
ACOAD1: acyl-CoA dehydrogenase (butanoyl-CoA) | crotonoyl-CoA(4-) + H+ + NADH <=> Butanoyl-CoA + NAD+ | cytoplasm | 1.3.8.1 | 556267.4.peg.491 | -
ACOAD2: acyl-CoA dehydrogenase (hexanoyl-CoA) | H+ + trans-Hex-2-enoyl-CoA + NADH <=> Hexanoyl-CoA (n-C6:0CoA) + NAD+ | cytoplasm | 1.3.8.1 | 556267.4.peg.491 | -
SSALyr: succinate-semialdehyde dehydrogenase (NADP), reversible | H2O + NADP+ + Succinic semialdehyde <=> 2 H+ + NADPH + Succinate | cytoplasm | 1.2.1.16 | 556267.4.peg.1550 | -